Organism: Galdieria sulphuraria
Source: MapMan bin assignment (Mercator4 X4, Ensembl Plants 39)

Genes assigned to this bin (3):
- Gasu_47880 (molecular chaperone HtpG)
- Gasu_52780 (molecular chaperone HtpG)
- Gasu_21380 (molecular chaperone HtpG)

MapMan bin: External stimuli response > temperature > Hsp (heat-shock-responsive protein) families > Hsp90 family > Hsp90 protein
Identifier: 26.3.2.2.1
Parent bin: External stimuli response > temperature > Hsp (heat-shock-responsive protein) families > Hsp90 family
